B cell receptor signaling pathway - Ovis canadensis (bighorn sheep)
KEGG pathway ocan04662
Organism: Ovis canadensis (bighorn sheep) (Eukaryotes > Animals > Mammals > Artiodactyla)
The steps and any description are KEGG's general ones. This genome's genes are matched to them by orthology.
Only part of this genome's gene assignments is listed here.
Class: Organismal Systems > Immune system

B cells are an important component of adaptive immunity. They produce and secrete millions of different antibody molecules, each of which recognizes a different (foreign) antigen. The B cell receptor (BCR) is an integral membrane protein complex that is composed of two immunoglobulin (Ig) heavy chains, two Ig light chains and two heterodimers of Ig-alpha and Ig-beta. After BCR ligation by antigen, three main protein tyrosine kinases (PTKs) -the SRC-family kinase LYN, SYK and the TEC-family kinase BTK- are activated. Phosphatidylinositol 3-kinase (PI3K) and phospholipase C-gamma 2 (PLC-gamma 2) are important downstream effectors of BCR signalling. This signalling ultimately results in the expression of immediate early genes that further activate the expression of other genes involved in B cell proliferation, differentiation and Ig production as well as other processes.

[Interactions and regulation (reference wiring, genes placed by orthology)]
- LYN phosphorylates CD79B, BTK, SYK and CD19.
- SYK phosphorylates PLCG2.
- PLCG2 is linked to RASGRP3 and PRKCB via Diacylglycerol.
- PLCG2 activates D-myo-Inositol 1,4,5-trisphosphate.
- PRKCB activates CARD11 by phosphorylation.
- RASGRP3 activates KRAS/NRAS.
- KRAS/NRAS acts indirectly on FOS/JUN.
- KRAS/NRAS activates RAF1.
- RAF1 activates MAP2K1/MAP2K2 by phosphorylation.
- MAP2K1/MAP2K2 activates MAPK1/MAPK3 by phosphorylation.
- MAPK1/MAPK3 activates FOS/JUN by phosphorylation.
- BTK phosphorylates PLCG2.
- CD19 activates PIK3CD group (PIK3CD, PIK3CA, PIK3CB, PIK3R1, PIK3R2, PIK3R3) and VAV2/VAV1/VAV3.
- PIK3CD group is linked to AKT3/AKT2/AKT1 via Phosphatidylinositol-3,4,5-trisphosphate.
- AKT3/AKT2/AKT1 inhibits GSK3B by phosphorylation.
- AKT3/AKT2/AKT1 phosphorylates the complex of IKBKB + IKBKG + CHUK.
- GRB2 binds SOS1/SOS2.
- SOS1/SOS2 activates RASGRP3.
- Calcium cation activates PPP3CB group (PPP3CB, PPP3CC, PPP3CA, PPP3R2, PPP3R1).
- PPP3CB group dephosphorylates NFATC1/NFATC3.
- INPPL1 inhibits Phosphatidylinositol-3,4,5-trisphosphate by dephosphorylation.
- The complex of MALT1 + BCL10 + CARD11 activates IKBKG by ubiquitination.
- IKBKB phosphorylates NFKBIB/NFKBIA.
- NFKBIB/NFKBIA dissociates from NFKB1/RELA.

[Genes]
- PIK3CD (138416502): phosphatidylinositol-4,5-bisphosphate 3-kinase catalytic subunit alpha/beta/delta [K00922; EC 2.7.1.153]
- PIK3CA (138423491): phosphatidylinositol-4,5-bisphosphate 3-kinase catalytic subunit alpha/beta/delta [K00922; EC 2.7.1.153]
- PIK3CB (138425832): phosphatidylinositol-4,5-bisphosphate 3-kinase catalytic subunit alpha/beta/delta [K00922; EC 2.7.1.153]
- NFKB1 (138442363): nuclear factor NF-kappa-B p105 subunit [K02580]
- NFKBIB (138418851): NF-kappa-B inhibitor beta [K02581]
- PIK3R1 (138421834): phosphoinositide-3-kinase regulatory subunit alpha/beta/delta [K02649]
- PIK3R2 (138440105): phosphoinositide-3-kinase regulatory subunit alpha/beta/delta [K02649]
- PIK3R3 (138440360): phosphoinositide-3-kinase regulatory subunit alpha/beta/delta [K02649]
- GSK3B (138421119): glycogen synthase kinase 3 beta [K03083; EC 2.7.11.26]
- SOS1 (138437019): son of sevenless [K03099]
- SOS2 (138443553): son of sevenless [K03099]
- PPP3CB (138430154): serine/threonine-protein phosphatase 2B catalytic subunit [K04348; EC 3.1.3.16]
- PPP3CC (138433400): serine/threonine-protein phosphatase 2B catalytic subunit [K04348; EC 3.1.3.16]
- PPP3CA (138442368): serine/threonine-protein phosphatase 2B catalytic subunit [K04348; EC 3.1.3.16]
- GRB2 (138414544): growth factor receptor-bound protein 2 [K04364]
- RAF1 (138424298): RAF proto-oncogene serine/threonine-protein kinase [K04366; EC 2.7.11.1]
- MAP2K1 (138444295): mitogen-activated protein kinase kinase 1 [K04368; EC 2.7.12.2]
- MAP2K2 (138440265): mitogen-activated protein kinase kinase 2 [K04369; EC 2.7.12.2]
- MAPK1 (138422868): mitogen-activated protein kinase 1/3 [K04371; EC 2.7.11.24]
- MAPK3 (138428981): mitogen-activated protein kinase 1/3 [K04371; EC 2.7.11.24]
- FOS (138443198): proto-oncogene protein c-fos [K04379]
- NFATC1 (138428491): nuclear factor of activated T-cells, cytoplasmic 1 [K04446]
- JUN (138441758): transcription factor AP-1 [K04448]
- AKT3 (138416431): RAC serine/threonine-protein kinase [K04456; EC 2.7.11.1]
- AKT2 (138418135): RAC serine/threonine-protein kinase [K04456; EC 2.7.11.1]
- AKT1 (138423522): RAC serine/threonine-protein kinase [K04456; EC 2.7.11.1]
- CHUK (138427568): inhibitor of nuclear factor kappa-B kinase subunit alpha [K04467; EC 2.7.11.10]
- NFKBIA (138423145): NF-kappa-B inhibitor alpha [K04734]
- RELA (138427043): transcription factor p65 [K04735]
- VAV2 (138435344): guanine nucleotide exchange factor VAV [K05730]
- VAV1 (138440228): guanine nucleotide exchange factor VAV [K05730]
- VAV3 (138445333): guanine nucleotide exchange factor VAV [K05730]
- LYN (138445770): tyrosine-protein kinase Lyn [K05854; EC 2.7.10.2]
- SYK (138433286): spleen tyrosine kinase [K05855; EC 2.7.10.2]
- PLCG2 (138419681): phosphatidylinositol phospholipase C, gamma-2 [K05859; EC 3.1.4.11]
- PPP3R2 (138434517): serine/threonine-protein phosphatase 2B regulatory subunit [K06268]
- PPP3R1 (138436801): serine/threonine-protein phosphatase 2B regulatory subunit [K06268]
- CD19 (138429629): B-lymphocyte antigen CD19 [K06465]
- CD79B (138415295): CD79B antigen [K06507]
- IKBKB (138430744): inhibitor of nuclear factor kappa-B kinase subunit beta [K07209; EC 2.7.11.10]
- IKBKG (138930348): inhibitor of nuclear factor kappa-B kinase subunit gamma [K07210]
- CARD11 (138429633): caspase recruitment domain-containing protein 11 [K07367]
- BCL10 (138429941): B-cell CLL/lymphoma 10 [K07368]
- MALT1 (138428459): mucosa-associated lymphoid tissue lymphoma translocation protein 1 [K07369; EC 3.4.22.-]
- BTK (138930576): Bruton agammaglobulinemia tyrosine kinase [K07370; EC 2.7.10.2]
- KRAS (138437725): GTPase KRas [K07827]
- NRAS (138446533): GTPase NRas [K07828]
- RASGRP3 (138435600): RAS guanyl-releasing protein 3 [K12362]
- INPPL1 (138420890): phosphatidylinositol-3,4,5-trisphosphate 5-phosphatase 2 [K15909; EC 3.1.3.86]
- NFATC3 (138418629): nuclear factor of activated T-cells, cytoplasmic 3 [K17333]
- PRKCB (138429162): classical protein kinase C beta type [K19662; EC 2.7.11.13]
